Pentose phosphate pathway in Pseudactinobacillus ducreyi
Subsystem of 730.57 (emmamglass/PATHGENN), a genome-scale metabolic model of Pseudactinobacillus ducreyi. It holds 13 reactions and 15 genes.
The model file names no subsystems; reactions are grouped by the subsystem or pathway that their identifiers have in BiGG, VMH, KEGG or MetaCyc, so a group may be only a fragment of its pathway.
The model names genes by KEGG entries, such as salx:SALLE_v1c03860. These are probably homologs, not this organism's own genes.

reaction | equation | compartment | EC | gene rule | PMID
Phosphoglucomutase | Ribose 1-phosphate <-> alpha-D-Ribose 5-phosphate | cytosol | 5.4.2.2, 5.4.2.7 | salx:SALLE_v1c03860 | -
Transketolase | D-Xylulose5-phosphate + alpha-D-Ribose 5-phosphate <-> Glyceraldehyde3-phosphate + Sedoheptulose7-phosphate | cytosol | 2.2.1.1 | hdu:HD_1723 | -
Transaldolase | Glyceraldehyde3-phosphate + Sedoheptulose7-phosphate <-> D-fructose-6-phosphate + D-Erythrose4-phosphate | cytosol | 2.2.1.2 | hdu:HD_0310 | -
D-Fructose 6-phosphate:D-glyceraldehyde-3-phosphate glycolaldehyde transferase | D-Xylulose5-phosphate + D-Erythrose4-phosphate <-> Glyceraldehyde3-phosphate + 6-O-phosphonato-beta-D-fructofuranose | cytosol | 2.2.1.1 | hdu:HD_1723 | -
2-Deoxy-D-Ribose-5-Phosphate Acetaldehyde-Lyase (D-Glyceraldehyde-3-Phosphate-Forming) | deoxyribose-5-phosphate <-> Acetaldehyde + Glyceraldehyde3-phosphate | cytosol | 4.1.2.4 | tid:Thein_0176 or hdu:HD_0888 | -
Ribokinase | D-Ribose + ATP <-> ADP + H+ + ribose-5-phosphate | cytosol | 2.7.1.15 | mbj:KQ51_01759 or pmr:PMI1528 | -
5-phosphoribose isomerase | ribose-5-phosphate <-> D-Ribulose5-phosphate | cytosol | 5.3.1.6 | pcay:FRD00_24375 or hdu:HD_0199 | -
Phosphogluconate Dehydrogenase (Decarboxylating) | 6-Phospho-D-gluconate + NADP <-> NADPH + CO2 + D-Ribulose5-phosphate | cytosol | 1.1.1.351, 1.1.1.44 | hdu:HD_0833 or mkr:MKOR_00050 | -
Erythrose-4-Phosphate Epimerase | D-Ribulose5-phosphate <-> D-Xylulose5-phosphate | cytosol | 5.1.3.1 | hdu:HD_1929 | -
5-phosphoribose pyrophosphorylase | ATP + ribose-5-phosphate <-> AMP + H+ + PRPP | cytosol | 2.7.6.1 | hdu:HD_1627 | -
Deoxyribokinase | deoxyribose-5-phosphate + ADP + H+ <-> Thyminose + ATP | cytosol | 2.7.1.15 | mbj:KQ51_01759 or pmr:PMI1528 | -
6-phosphoglucose dehydrogenase | NADP + beta-D-Glucose 6-phosphate <-> NADPH + H+ + 6-phospho-D-glucono-1-5-lactone | cytosol | 1.1.1.49 | hdu:HD_0838 | -
6-Phosphogluconolactonase | 6-phospho-D-glucono-1-5-lactone + H2O <-> H+ + 6-Phospho-D-gluconate | cytosol | 3.1.1.31 | hdu:HD_0836 | -

Genes: pcay:FRD00_24375, hdu:HD_0199, salx:SALLE_v1c03860, hdu:HD_0833, mkr:MKOR_00050, mbj:KQ51_01759, pmr:PMI1528, hdu:HD_0310, hdu:HD_0836, hdu:HD_1929, hdu:HD_0838, hdu:HD_1627, tid:Thein_0176, hdu:HD_0888, hdu:HD_1723